AMP biosynthesis via de novo pathway in Algoriphagus formosus

Class: Purine metabolism. Proteins placed by automatic annotation (unreviewed entries).

Sub-pathway: AMP from IMP
Step 1 of 2: adenylosuccinate synthase (EC 6.3.4.4). Genes: purA (E1898_03290, A0A4R5V9I9)
  IMP + L-aspartate + GTP = N(6)-(1,2-dicarboxyethyl)-AMP + GDP + phosphate + 2 H(+) [RHEA:15753]
Step 2 of 2: adenylosuccinate lyase (EC 4.3.2.2). Genes: purB (E1898_09760, A0A4R5UZI9)
  N(6)-(1,2-dicarboxyethyl)-AMP = fumarate + AMP [RHEA:16853]
  (2S)-2-[5-amino-1-(5-phospho-beta-D-ribosyl)imidazole-4-carboxamido]succinate = 5-amino-1-(5-phospho-beta-D-ribosyl)imidazole-4-carboxamide + fumarate [RHEA:23920]
